# Bacterial secretion system - Flavobacterium oreochromis
KEGG pathway foe03070
Organism: Flavobacterium oreochromis (Prokaryotes > Bacteria > Bacteroidota > Flavobacterium)
Derived from the reference map by orthology, which does not show that the pathway is active here.
Class: Environmental Information Processing > Membrane transport

Gram-negative bacteria secrete a wide range of proteins whose functions include biogenesis of organelles, such as pilli and flagella, nutrient acquisition, virulence, and efflux of drugs and other toxins. Six distinct secretion systems have been shown to mediate protein export through the inner and outer membranes of Gram-negative bacteria. These pathways are highly conserved throughout the Gram-negative bacterial species. In Gram-positive bacteria, secreted proteins are commonly translocated across the single membrane by the Sec pathway or the two-arginine (Tat) pathway.

Genes:
JJC03_02820: TolC family protein [K12340]
secDF (JJC03_12635): protein translocase subunit SecDF [K12257]
secE (JJC03_08760): preprotein translocase subunit SecE [K03073]
secG (JJC03_01465): preprotein translocase subunit SecG [K03075]
secY (JJC03_00725): preprotein translocase subunit SecY [K03076]
yidC (JJC03_13820): membrane protein insertase YidC [K03217]
secA (JJC03_10500): preprotein translocase subunit SecA [K03070; EC 7.4.2.8]
ftsY (JJC03_10605): signal recognition particle-docking protein FtsY [K03110]
ffh (JJC03_11175): signal recognition particle protein [K03106; EC 3.6.5.4]
tatA (JJC03_05400): twin-arginine translocase TatA/TatE family subunit [K03116]
JJC03_07725: twin-arginine translocase TatA/TatE family subunit [K03116]
JJC03_04320: type VI secretion system tip protein VgrG [K11904]
JJC03_12700: type IV secretion protein Rhs [K11904]
